Organism: Glycine max
Source: MapMan bin assignment (MapMan store resource 533)

Genes assigned to this bin (5):
- LOC100777554 (protein SGT1 homolog B-like)
- LOC100194421 (SGT1-2)
- LOC100194420 (SGT1-1)
- LOC100784022 (protein SGT1 homolog A)
- LOC100780174 (protein SGT1 homolog)

MapMan bin: Protein homeostasis > protein quality control > Hsp90 chaperone system > Hsp90-co-chaperone (SGT1)
Identifier: 19.1.6.3
Parent bin: Protein homeostasis > protein quality control > Hsp90 chaperone system
